# Nucleotide metabolism > pyrimidines > de novo biosynthesis > carbamoyl phosphate synthetase heterodimer > small subunit

Organism: Coffea canephora
Source: MapMan bin assignment (PLAZA 5.0)

Genes assigned to this bin (1):
- Cc07_g17390

Identifier: 6.2.1.1.2
Parent bin: Nucleotide metabolism > pyrimidines > de novo biosynthesis > carbamoyl phosphate synthetase heterodimer
